Organism: Paxillus involutus ATCC 200175. Proteins placed by automatic annotation (unreviewed entries).

Sub-pathway: L-homoserine from L-aspartate
Step 3 of 3: homoserine dehydrogenase (EC 1.1.1.3). Genes: PAXINDRAFT_168932 (A0A0C9U9H2)
  L-homoserine + NADP(+) = L-aspartate 4-semialdehyde + NADPH + H(+) [RHEA:15761]

Pathway: L-methionine biosynthesis via de novo pathway (amino-acid biosynthesis) in Paxillus involutus ATCC 200175.
